MapMan bin: Polyamine metabolism > polyamine conjugation > polyamine N-acetyltransferase (NATA)
Species: Utricularia gibba
Database: MapMan bin assignment (PLAZA 5.0)
Identifier: 8.4.3
Parent bin: Polyamine metabolism > polyamine conjugation

Genes assigned to this bin (1):
- unitig_749.g13572
